Glyoxylate and dicarboxylate metabolism in Pediculus humanus subsp. corporis
Subsystem of Path2Models BMID000000141466, a genome-scale metabolic model of Pediculus humanus subsp. corporis. It holds 17 reactions and 19 genes.
The model assigns no subsystems; reactions are grouped by the KEGG pathway of their KEGG reaction, so a group may be only a fragment of its pathway. Arrows are two-way because the pipeline did not curate directions.

- H2O + cis-aconitate(3-) ⇌ isocitrate(3-) in the intracellular. isocitrate hydro-lyase (cis-aconitate-forming) (EC 4.2.1.3), encoded by Phum_PHUM303350 or Phum_PHUM449620.
- H2O + cis-aconitate(3-) ⇌ citrate in the intracellular. citrate hydro-lyase (cis-aconitate-forming) (EC 4.2.1.3, 4.2.1.4), encoded by Phum_PHUM303350 or Phum_PHUM449620.
- H2O + acetyl-CoA(4-) + oxaloacetate ⇌ H(+) + CoA + citrate in the intracellular. acetyl-CoA:oxaloacetate C-acetyltransferase (thioester-hydrolysing) (EC 2.3.3.1, 2.3.3.3, 4.1.3.7), encoded by Phum_PHUM397340 or Phum_PHUM337470.
- CoA + acetoacetyl-CoA(4-) ⇌ 2 acetyl-CoA(4-) in the intracellular. Acetyl-CoA:acetyl-CoA C-acetyltransferase (EC 2.3.1.16, 2.3.1.9), encoded by Phum_PHUM080110 or Phum_PHUM491240.
- H(+) + L-glutamine zwitterion + ADP + phosphate ⇌ NH4(+) + ATP + L-glutamate in the intracellular. L-Glutamate:ammonia ligase (ADP-forming) (EC 6.3.1.2), encoded by Phum_PHUM009660 or Phum_PHUM130940.
- 2-oxoglutarate + glycine ⇌ glyoxylate + L-glutamate in the intracellular. Glycine:2-oxoglutarate aminotransferase (EC 2.6.1.4, 2.6.1.44), encoded by Phum_PHUM292860.
- hydrogen peroxide + glyoxylate ⇌ glycolate + dioxygen in the intracellular. Glycolate:oxygen 2-oxidoreductase (EC 1.1.3.-, 1.1.3.15), encoded by Phum_PHUM165690 or Phum_PHUM330670.
- H(+) + NADPH + glyoxylate ⇌ glycolate + NADP(+) in the intracellular. glycolate:NADP+ oxidoreductase (EC 1.1.1.26, 1.1.1.79), encoded by Phum_PHUM330670 or Phum_PHUM165690.
- H(+) + NADH(2-) + glyoxylate ⇌ glycolate + NAD(+) in the intracellular. Glycolate:NAD+ oxidoreductase (EC 1.1.1.26, 1.1.1.29, 1.1.1.79), encoded by Phum_PHUM165690 or Phum_PHUM330670.
- H(+) + NADH(2-) + oxaloacetate ⇌ NAD(+) + (S)-malate in the intracellular. (S)-malate:NAD+ oxidoreductase (EC 1.1.1.299, 1.1.1.37, 1.1.1.38), encoded by Phum_PHUM154200 or Phum_PHUM590780.
- H(+) + NADH(2-) + 3-hydroxypyruvate ⇌ D-glycerate + NAD(+) in the intracellular. D-Glycerate:NAD+ 2-oxidoreductase (EC 1.1.1.26, 1.1.1.29, 1.1.1.79, 1.1.1.81), encoded by Phum_PHUM330670.
- H(+) + 3-phospho-D-glycerate + ADP ⇌ D-glycerate + ATP in the intracellular. ATP:(R)-glycerate 3-phosphotransferase (EC 2.7.1.31), encoded by Phum_PHUM611690.
- H(+) + 3-hydroxypyruvate + NADPH ⇌ D-glycerate + NADP(+) in the intracellular. D-Glycerate:NADP+ 2-oxidoreductase (EC 1.1.1.79, 1.1.1.81, 1.1.1.92), encoded by Phum_PHUM330670.
- glycine + (6S)-5,6,7,8-tetrahydrofolate + NAD(+) ⇌ NADH(2-) + CO(2) + NH4(+) + (6R)-5,10-methylenetetrahydrofolate in the intracellular. glycine synthase (EC 1.4.4.2, 1.8.1.4, 2.1.2.10), encoded by Phum_PHUM564560.
- (6R)-5,10-methylenetetrahydrofolate + H2O + glycine ⇌ L-serine + (6S)-5,6,7,8-tetrahydrofolate in the intracellular. 5,10-Methylenetetrahydrofolate:glycine hydroxymethyltransferase (EC 2.1.2.1), encoded by Phum_PHUM009620 or Phum_PHUM003220.
- 2 H2O + dioxygen ⇌ 2 hydrogen peroxide in the intracellular. hydrogen-peroxide:hydrogen-peroxide oxidoreductase (EC 1.11.1.21, 1.11.1.6), encoded by Phum_PHUM336860.
- 3-hydroxypyruvate ⇌ 2-hydroxy-3-oxopropanoate in the intracellular. hydroxypyruvate aldose-ketose-isomerase (EC 5.3.1.22), encoded by Phum_PHUM362510.

Genes: Phum_PHUM303350, Phum_PHUM449620, Phum_PHUM397340, Phum_PHUM337470, Phum_PHUM154200, Phum_PHUM590780, Phum_PHUM080110, Phum_PHUM491240, Phum_PHUM009660, Phum_PHUM130940, Phum_PHUM611690, Phum_PHUM009620, Phum_PHUM003220, Phum_PHUM330670, Phum_PHUM292860, Phum_PHUM362510, Phum_PHUM165690, Phum_PHUM564560, Phum_PHUM336860